D-ribose degradation in Pseudocercospora eumusae

Class: Carbohydrate metabolism. Proteins placed by automatic annotation (unreviewed entries).

Sub-pathway: D-ribose 5-phosphate from beta-D-ribopyranose
Step 2 of 2: ribokinase (EC 2.7.1.15). Genes: AC578_5062 (A0A139HIP2)
  D-ribose + ATP = D-ribose 5-phosphate + ADP + H(+) [RHEA:13697]
